Desulfitobacterium dehalogenans ATCC 51507
==========================================

Carbohydrate-active enzymes of this genome, by CAZy family (locus or protein name [GenBank protein]).
Taxonomy ID: 756499
Lineage: cellular organisms; Bacteria; Bacillati; Bacillota; Clostridia; Eubacteriales; Desulfitobacteriaceae; Desulfitobacterium; Desulfitobacterium dehalogenans
Glycoside Hydrolases (GH) in 12 proteins; GlycosylTransferases (GT) in 35 proteins; Carbohydrate Esterases (CE) in 5 proteins; Carbohydrate-Binding Modules (CBM) in 20 proteins

GH3
  Desde_0997 [AFL99430.1]
GH5
  Desde_0328 [AFL98798.1]
GH18
  Desde_3853 [AFM02120.1]
  Desde_0061 [AFL98556.1]
GH23
  Desde_1956 [AFM00344.1]
  Desde_3495 [AFM01777.1]
GH113
  Desde_2659 [AFM00976.1]
GT2
  Desde_2857 [AFM01160.1]
  Desde_0154 [AFL98642.1]
  Desde_3318 [AFM01606.1]
  Desde_2020 [AFM00405.1]
  Desde_0070 [AFL98565.1]
  Desde_0223 [AFL98699.1]
  Desde_0327 [AFL98797.1]
  Desde_1558 [AFL99965.1]
  Desde_3545 [AFM01825.1]
  Desde_3547 [AFM01826.1]
GT4
  Desde_3858 [AFM02125.1]
  Desde_0687 [AFL99134.1]
  Desde_0782 [AFL99229.1]
  Desde_1738 [AFM00135.1]
  Desde_3145 [AFM01437.1]
  Desde_3832 [AFM02099.1]
  Desde_3839 [AFM02106.1]
  Desde_3844 [AFM02111.1]
  Desde_3857 [AFM02124.1]
  Desde_3861 [AFM02128.1]
  Desde_4071 [AFM02332.1]
GT5
  Desde_2651 [AFM00968.1]
GT8
  Desde_1226 (fragment) [AFL99655.1]
GT26
  Desde_4074 [AFM02335.1]
GT28
  Desde_3450 [AFM01732.1]
  Desde_3753 [AFM02026.1]
GT35
  Desde_2654 [AFM00971.1]
GT51
  Desde_0215 [AFL98695.1]
  Desde_0381 [AFL98849.1]
GT119
  Desde_3451 [AFM01733.1]
  Desde_2830 [AFM01134.1]
  Desde_3718 [AFM01991.1]
  Desde_3305 [AFM01593.1]
GT121
  Desde_3860 [AFM02127.1]
GTnc
  Desde_0691 [AFL99138.1]
CE4
  Desde_2478 [AFM00811.1]
  Desde_3076 [AFM01370.1]
  Desde_1154 [AFL99583.1]
  Desde_4041 [AFM02303.1]
CE7
  Desde_0298 [AFL98768.1]
CBM2
  Desde_0709 [AFL99156.1]
CBM34+GH13+GH77
  Desde_2650 [AFM00967.1]
CBM48+GH13
  Desde_2655 [AFM00972.1]
CBM50
  Desde_1098 [AFL99530.1]
  Desde_2008 [AFM00394.1]
  Desde_2281 [AFM00626.1]
  Desde_2381 [AFM00719.1]
  Desde_2958 [AFM01258.1]
  Desde_3405 [AFM01689.1]
  Desde_4120 [AFM02381.1]
  Desde_1023 [AFL99456.1]
  Desde_1337 [AFL99763.1]
  Desde_1781 [AFM00177.1]
  Desde_2073 [AFM00457.1]
  Desde_2210 [AFM00556.1]
  Desde_3803 [AFM02072.1]
CBM50+CBM50
  Desde_1744 [AFM00140.1]
  Desde_1804 [AFM00200.1]
CBM50+GH18
  Desde_0488 [AFL98950.1]
  Desde_4040 [AFM02302.1]